Prg4
Organism: Rattus norvegicus

Receptors in cell-cell communication lists:
1. Cd44 (CD44 antigen): listed by ConnectomeDB2025; inferred from the human pair; PMID 25708025
2. Tlr2: listed by ConnectomeDB2025; inferred from the human pair; PMID 26643105
3. Tlr4 (Toll-like receptor 4): listed by ConnectomeDB2025; inferred from the human pair; PMID 26643105